A KEGG organism pathway
Organism: Richelia sinica (Prokaryotes > Bacteria > Cyanobacteriota > Richelia)
Projected from a reference pathway through KEGG orthologs, so not all of it need apply to this organism.
Only part of this genome's gene assignments is listed here.

Reaction sequence 1 (genes listed for only part of it):
1) Geranylgeranyl diphosphate => Prephytoene diphosphate. 2 Geranylgeranyl diphosphate <=> Diphosphate + Prephytoene diphosphate (R02065, EC 2.5.1.32). Catalysed by 15-cis-phytoene synthase: B6N60_01724.
2) Prephytoene diphosphate => 15-cis-Phytoene. Prephytoene diphosphate <=> Diphosphate + 15-cis-Phytoene (R04218, EC 2.5.1.32). Catalysed by 15-cis-phytoene synthase: B6N60_01724.
3) 15-cis-Phytoene => 15,9'-dicis-Phytofluene. 15-cis-Phytoene + Plastoquinone <=> 15,9'-dicis-Phytofluene + Plastoquinol (R09653, EC 1.3.5.5). Catalysed by 15-cis-phytoene desaturase: B6N60_01723.
4) 15,9'-dicis-Phytofluene => 9,15,9'-tricis-zeta-Carotene. 15,9'-dicis-Phytofluene + Plastoquinone <=> 9,15,9'-tricis-zeta-Carotene + Plastoquinol (R09654, EC 1.3.5.5). Catalysed by 15-cis-phytoene desaturase: B6N60_01723.
5) 9,15,9'-tricis-zeta-Carotene <=> 9,9'-dicis-zeta-Carotene (R09655, EC 5.2.1.12). Catalysed by zeta-carotene isomerase: B6N60_04002.
6) 9,9'-dicis-zeta-Carotene => 7,9,9'-tricis-Neurosporene. 9,9'-dicis-zeta-Carotene + Quinone <=> 7,9,9'-tricis-Neurosporene + Hydroquinone (R09656, EC 1.3.5.6). Catalysed by zeta-carotene desaturase: B6N60_02861.
7) 7,9,9'-tricis-Neurosporene => 7,9,7',9'-tetracis-Lycopene. 7,9,9'-tricis-Neurosporene + Quinone <=> 7,9,7',9'-tetracis-Lycopene + Hydroquinone (R09658, EC 1.3.5.6). Catalysed by zeta-carotene desaturase: B6N60_02861.
8) 7,9,7',9'-tetracis-Lycopene <=> Lycopene (R07512, EC 5.2.1.13). Catalysed by prolycopene isomerase: B6N60_01662.
9) From the product of step 2: 15-cis-Phytoene => all-trans-Phytofluene. Reaction R09692.
10) all-trans-Phytofluene => all-trans-zeta-Carotene. all-trans-Phytofluene + Acceptor <=> all-trans-zeta-Carotene + Reduced acceptor (R04787, EC 1.3.5.5). Catalysed by 15-cis-phytoene desaturase: B6N60_01723.
11) all-trans-zeta-Carotene => all-trans-Neurosporene. all-trans-zeta-Carotene + Reduced acceptor + Oxygen <=> all-trans-Neurosporene + 2 H2O + Acceptor (R04798, EC 1.3.5.6). Catalysed by zeta-carotene desaturase: B6N60_02861.
12) all-trans-Neurosporene => Lycopene. all-trans-Neurosporene + Reduced acceptor + Oxygen <=> Lycopene + Acceptor + 2 H2O (R04800, EC 1.3.5.6). Catalysed by zeta-carotene desaturase: B6N60_02861.

Reaction sequence 2 (genes listed for only part of it):
1) Lycopene <=> gamma-Carotene (R05341, EC 5.5.1.19). Catalysed by lycopene cyclase CruA: B6N60_01989; lycopene cyclase CruP: B6N60_02588.
2) gamma-Carotene <=> beta-Carotene (R03824, EC 5.5.1.19). Catalysed by lycopene cyclase CruA: B6N60_01989; lycopene cyclase CruP: B6N60_02588.
3) beta-Carotene => beta-Cryptoxanthin. Reaction R07558.
4) beta-Cryptoxanthin => Zeaxanthin. Reaction R07559.

Further reactions:
Prephytoene diphosphate => 15-cis-Phytoene. Prephytoene diphosphate <=> all-trans-Phytoene + Diphosphate (R07270, EC 2.5.1.32). Catalysed by 15-cis-phytoene synthase: B6N60_01724.
15-cis-Phytoene => all-trans-Phytofluene. all-trans-Phytoene + Acceptor <=> all-trans-Phytofluene + Reduced acceptor (R04786, EC 1.3.5.5). Catalysed by 15-cis-phytoene desaturase: B6N60_01723.
gamma-Carotene => Chlorobactene. gamma-Carotene + 2 Acceptor <=> Chlorobactene + 2 Reduced acceptor (R07541, EC 1.3.99.39). Catalysed by carotenoid phi-ring synthase / carotenoid chi-ring synthase: B6N60_00571.
beta-Carotene => beta-Isorenieratene. beta-Carotene + 2 Acceptor <=> beta-Isorenieratene + 2 Reduced acceptor (R07857, EC 1.3.99.39). Catalysed by carotenoid phi-ring synthase / carotenoid chi-ring synthase: B6N60_00571.
beta-Isorenieratene => Isorenieratene. beta-Isorenieratene + 2 Acceptor <=> Isorenieratene + 2 Reduced acceptor (R07858, EC 1.3.99.39). Catalysed by carotenoid phi-ring synthase / carotenoid chi-ring synthase: B6N60_00571.

This pathway is Carotenoid biosynthesis - Richelia sinica.
KEGG pathway rsin00906
Class: Metabolism > Metabolism of terpenoids and polyketides

Modules complete in this genome:
Lycopene biosynthesis, geranylgeranyl-PP => lycopene (M00097)
Zeaxanthin biosynthesis, lycopene => beta-carotene => zeaxanthin (M01045)
